Activation of pre-replication complex

Organism: Brassica oleracea
Source: Plant Reactome R-BOL-9645850

Inferred computationally, by protein orthology, from the curated rice pathway; names of forms and residue numbers follow that pathway's proteins.

Part of: G1/S transition

Steps, following the curated links (steps without a link are placed after those that make their inputs):

1. Association of TOPBP1 with CDC45
Homologues of CDC45 + LOC106296570 => TOPBP1:CDC45
Takes place in: nucleoplasm
Where:
  Homologues of CDC45 = any of LOC106306552, LOC106329339
  TOPBP1:CDC45 = complex of Homologues of CDC45, LOC106296570
Next: step 2

2. Recruitment of CDC45
MCM10:active pre-RC + TOPBP1:CDC45 [nucleoplasm] => MCM10:active pre-RC:CDC45:TOPBP1 [nucleoplasm]
Where:
  MCM10:active pre-RC = complex of MCM2-7, origin of replication, Ghost homologue of MCM10, ORC1-6
  MCM2-7 = complex of Homologues of MCM2, Homologues of MCM3, LOC106328279, Homologues of MCM5, Homologues of MCM6, Homologues of MCM7
  Homologues of MCM2 = any of LOC106300448, LOC106307783
  Homologues of MCM3 = any of LOC106323056, LOC106301242
  Homologues of MCM5 = any of LOC106328536, Bo00920s060
  Homologues of MCM6 = any of LOC106301166, Bo2g124520
  Homologues of MCM7 = any of LOC106313583, LOC106329116
  ORC1-6 = complex of LOC106313251, LOC106342227, LOC106315833, Homologues of ORC4, Homologues of ORC5, LOC106310486
  Homologues of ORC4 = any of LOC106327065, LOC106306125
  Homologues of ORC5 = any of LOC106296699, Bo8g091490
  MCM10:active pre-RC:CDC45:TOPBP1 = complex of TOPBP1:CDC45, MCM10:active pre-RC

3. Binding of DNA polymerase epsilon at origin
origin of replication + POLE => POLE:origin complex
Takes place in: nucleoplasm
Positive regulators: MCM10:active pre-RC:CDC45:TOPBP1:RPA-BC
Where:
  POLE = complex of Ghost homologue of POLE1, LOC106331643
  POLE:origin complex = complex of POLE, origin of replication
  MCM10:active pre-RC:CDC45:TOPBP1:RPA-BC = complex of MCM10:active pre-RC:CDC45:TOPBP1, RPA-B, RPA-C
  RPA-B = complex of Homologues of RPA1B, Homologues of RPA2A, Ghost homologue of RPA3
  Homologues of RPA1B = any of LOC106331731, Bo7g098280, Bo1g098320, Bo5g009570, LOC106313709
  Homologues of RPA2A = any of LOC106293477, LOC106340048
  RPA-C = complex of Ghost homologue of RPA3, Ghost homologue of RPA1C, Ghost homologue of RPA2C
Next: step 4

4. Binding of DNA polymerase alpha:primase at origin
DNA polymerase alpha:primase + POLE:origin complex => DNA polymerase alpha:primase:POLE:origin complex
Takes place in: nucleoplasm
Where:
  DNA polymerase alpha:primase = complex of Homologues of POLA1, LOC106322948, LOC106324804, Ghost homologue of POLA4
  Homologues of POLA1 = any of LOC106325870, LOC106306352
  DNA polymerase alpha:primase:POLE:origin complex = complex of Homologues of POLA1, LOC106322948, LOC106324804, Ghost homologue of POLA4, 2 Ghost homologue of POLE1, Ghost homologue of POLE2, LOC106331643, origin of replication
Leads on, in another pathway, to: Synthesis of 6-10 nucelotide RNA primer at origin (in DNA replication Initiation)

5. Displacement of CDC6 from pre-replication complex
Pre-RC => Origin:ORC:MCM2-7 + Homologues of CDC6
Takes place in: nucleoplasm
Where:
  Pre-RC = complex of 2 MCM2-7, ORC1-6, Homologues of CDC6
  Homologues of CDC6 = any of LOC106293654, LOC106340770, LOC106332260
  Origin:ORC:MCM2-7 = complex of 2 MCM2-7, Origin of replication:ORC1-6
  Origin of replication:ORC1-6 = complex of ORC1-6, origin of replication

Participating genes (37): Bo00920s060, Bo1g098320, Bo2g124520, Bo5g009570, Bo7g098280, Bo8g091490, LOC106293477, LOC106293654, LOC106296570, LOC106296699, LOC106300448, LOC106301166, LOC106301242, LOC106306125, LOC106306352, LOC106306552, LOC106307783, LOC106310486, LOC106313251, LOC106313583, LOC106313709, LOC106315833, LOC106322948, LOC106323056, LOC106324804, LOC106325870, LOC106327065, LOC106328279, LOC106328536, LOC106329116, LOC106329339, LOC106331643, LOC106331731, LOC106332260, LOC106340048, LOC106340770, LOC106342227